Toll-like receptor signaling pathway - Loa loa (eye worm)
KEGG pathway loa04620
Organism: Loa loa (eye worm) (Eukaryotes > Animals > other Ecdysozoa > Nematodes)
Derived from the reference map by orthology, which does not show that the pathway is active here.
Class: Organismal Systems > Immune system

Specific families of pattern recognition receptors are responsible for detecting microbial pathogens and generating innate immune responses. Toll-like receptors (TLRs) are membrane-bound receptors identified as homologs of Toll in Drosophila. Mammalian TLRs are expressed on innate immune cells, such as macrophages and dendritic cells, and respond to the membrane components of Gram-positive or Gram-negative bacteria. Pathogen recognition by TLRs provokes rapid activation of innate immunity by inducing production of proinflammatory cytokines and upregulation of costimulatory molecules. TLR signaling pathways are separated into two groups: a MyD88-dependent pathway that leads to the production of proinflammatory cytokines with quick activation of NF-{kappa}B and MAPK, and a MyD88-independent pathway associated with the induction of IFN-beta and IFN-inducible genes, and maturation of dendritic cells with slow activation of NF-{kappa}B and MAPK.

Interactions and regulation (reference wiring, genes placed by orthology):
LOAG_03639 [RAC1]/LOAG_06394 [RAC1] activates LOAG_16863 [PIK3CA_B_D]/LOAG_02437 [PIK3R1_2_3].
LOAG_16863 [PIK3CA_B_D]/LOAG_02437 [PIK3R1_2_3] indirectly activates LOAG_08621 [AKT].
LOAG_02503 [MAP3K7] activates LOAG_02233 [MAP2K6] and LOAG_04773 [MAP2K4] group (LOAG_04773 [MAP2K4], LOAG_11954 [MAP2K4], LOAG_04083 [MAP2K7], LOAG_09860 [MAP2K7]) by phosphorylation.
LOAG_04773 [MAP2K4] group phosphorylates LOAG_11693 [JNK]/LOAG_17611 [JNK].
LOAG_11693 [JNK]/LOAG_17611 [JNK] phosphorylates LOAG_16739 [JUN].
LOAG_02233 [MAP2K6] phosphorylates LOAG_06056 [P38]/LOAG_08055 [P38].
LOAG_06056 [P38]/LOAG_08055 [P38] activates LOAG_16739 [JUN].
LOAG_12861 [MAP2K1]/LOAG_16946 [MAP2K1] phosphorylates LOAG_08585 [ERK].
LOAG_08585 [ERK] activates LOAG_16739 [JUN].

Genes:
LOAG_07376: LBP/BPI/CETP family domain-containing protein [K05399]
LOAG_18685: cathepsin F isoform 2 [K01371; EC 3.4.22.38]
LOAG_03639: small GTPase [K04392]
LOAG_06394: Ras-like C3 botulinum toxin substrate 1 [K04392]
LOAG_16863: phosphatidylinositol 3-and 4-kinase [K00922; EC 2.7.1.153]
LOAG_02437: hypothetical protein [K02649]
LOAG_08621: AGC/AKT protein kinase [K04456; EC 2.7.11.1]
LOAG_04546: C2 domain-containing protein [K05402]
LOAG_07622: TKL/IRAK protein kinase [K04730; EC 2.7.11.1]
LOAG_02503: TKL/MLK/TAK1 protein kinase [K04427; EC 2.7.11.25]
LOAG_12861: STE/STE7/MEK1 protein kinase [K04368; EC 2.7.12.2]
LOAG_16946: hypothetical protein [K04368; EC 2.7.12.2]
LOAG_08585: CMGC/MAPK/ERK1 protein kinase [K04371; EC 2.7.11.24]
LOAG_02233: STE/STE7/MEK3 protein kinase [K04433; EC 2.7.12.2]
LOAG_04773: STE/STE7/MEK4 protein kinase [K04430; EC 2.7.12.2]
LOAG_11954: STE/STE7/MEK4 protein kinase [K04430; EC 2.7.12.2]
LOAG_04083: STE/STE7/MEK7 protein kinase [K04431; EC 2.7.12.2]
LOAG_09860: STE/STE7/MEK7 protein kinase [K04431; EC 2.7.12.2]
LOAG_06056: CMGC/MAPK/P38 protein kinase [K04441; EC 2.7.11.24]
LOAG_08055: CMGC/MAPK/P38 protein kinase [K04441; EC 2.7.11.24]
LOAG_11693: CMGC/MAPK/JNK protein kinase [K04440; EC 2.7.11.24]
LOAG_17611: CMGC/MAPK/JNK protein kinase [K04440; EC 2.7.11.24]
LOAG_16739: hypothetical protein [K04448]
LOAG_07487: IKK protein kinase [K05410; EC 2.7.11.10]
